L-methionine biosynthesis via de novo pathway in Bhargavaea cecembensis DSE10

Class: Amino-acid biosynthesis. Proteins placed by automatic annotation (unreviewed entries).

Sub-pathway: L-homoserine from L-aspartate
Step 1 of 3: aspartate kinase (EC 2.7.2.4). Genes: thrA (C772_03171, M7N8H5)
  L-aspartate + ATP = 4-phospho-L-aspartate + ADP [RHEA:23776]
Step 2 of 3: aspartate-semialdehyde dehydrogenase (EC 1.2.1.11). Genes: asd (C772_00517, M7NK30)
  L-aspartate 4-semialdehyde + phosphate + NADP(+) = 4-phospho-L-aspartate + NADPH + H(+) [RHEA:24284]
Step 3 of 3: homoserine dehydrogenase (EC 1.1.1.3). Genes: hom (C772_01837, M7NG29)
  L-homoserine + NADP(+) = L-aspartate 4-semialdehyde + NADPH + H(+) [RHEA:15761]

Sub-pathway: O-acetyl-L-homoserine from L-homoserine
Step 1 of 1: homoserine O-acetyltransferase (EC 2.3.1.31). Genes: metA (C772_01964, M7P614)
  L-homoserine + acetyl-CoA = O-acetyl-L-homoserine + CoA [RHEA:13701]
